MapMan bin: Protein modification > targeting peptide maturation > mitochondrion > preprotein processing peptidase (ATP23)
Species: Sorghum bicolor
Database: MapMan bin assignment (PLAZA 5.0)
Identifier: 18.11.2.5
Parent bin: Protein modification > targeting peptide maturation > mitochondrion

Genes assigned to this bin (1):
- LOC8060155 (mitochondrial inner membrane protease ATP23)
